Organism: Zea mays B73
Source: MaizeGDB_E2P2_B73 E2P2 pathway table (computationally predicted pathway/genome database)

Steps:
1. D-glucopyranose 6-phosphate => 1D-myo-inositol 3-monophosphate (EC 5.5.1.4)
   enzyme: inositol-3-phosphate synthase, encoded by Zm00001eb008360, Zm00001eb027730, Zm00001eb223960, Zm00001eb276490, Zm00001eb283240, Zm00001eb283250, Zm00001eb378070, Zm00001eb401220, Zm00001eb408420
2. 1D-myo-inositol 3-monophosphate + H2O => myo-inositol + phosphate (EC 3.1.3.25)
   enzyme: inositol-phosphate phosphatase, encoded by Zm00001eb049310, Zm00001eb207300, Zm00001eb333360

Genes (12): Zm00001eb008360, Zm00001eb027730, Zm00001eb223960, Zm00001eb276490, Zm00001eb283240, Zm00001eb283250, Zm00001eb378070, Zm00001eb401220, Zm00001eb408420, Zm00001eb049310, Zm00001eb207300, Zm00001eb333360

This is the pathway myo-inositol biosynthesis

Identifier: PWY-2301
Pathway class: Cyclitol Biosynthesis
Evidence in the reference record: computational

Summary (from the reference record of this pathway):
Inositol is the generic name for 1,2,3,4,5,6-cyclohexanehexol. Epimerization of the six hydroxyl groups results in nine stereoisomers. myo-Inositol is the physiologically most common tereoisomer and is abundantly (but not universally) distributed throughout much of the biological system. myo-Inositol is an essential polyol in eukaryotes, where its phospholipid derivative phosphatidylinositol (PI) is an important constituent of phospholipid membranes. PI is also cleaved by phospholipase C to generate inositol phosphate (IP) and diacyglycerol, both of which are central cell signalling molecules. In prokaryotes inositol is not as widely spread as in eukaryotes. While it is commonly found in archaebacteria, where its derivatives serve an important role in osmotic protection at high temperatures [PMID 12220406], it is absent (or present in very low amounts) from most eubacteria, with the exception of the Actinomycetales group, which includes the streptomycetes, corynebacteria and mycobacteria. In these organisms a phosphorylated inositol is an intermediate in the synthesis of a major thiol called mycothiol [PMID 11544359]. Mycothiol is important in maintaining the redox balance in the cell, in protection from oxidative stress, and in cysteine storage. In addition, the corynebacteria and mycobacteria produce several cell wall lipoglycans from PI. In these compounds the lipid moieties which are attached to the PI act as anchors in the cell envelope. PI-containing molecules have been shown to be essential for growth of the fast-growing species Mycobacterium smegmatis, as mutants lacking PI synthase are not viable [PMID 10889206]. In most other eubacteria inositol compounds (small soluble molecules or lipids) are undetected or represent very minor components. Earlier work found that various strains of Escherichia coli, Salmonella enterica enterica serovar Typhimurium and Pseudomonas sp. did not contain any PI [PMID 4552305, 844323]. Later work discovered readily measurable amounts of PI and PI synthase in Pseudomonas syringae, Pantoea agglomerans, and Ice+ strains of Escherichia coli (these are strains that promote ice-nucleation) [PMID 1848220]. However, phosphatidylinositol in these Escherichia coli strains represents less than 0.01% of total phospholipid in the cells [PMID 1848220]. In all myo-inositol-producing organisms studied to date myo-inositol is produced via dephosphorylation of L-myo-inositol 1-phosphate, which is generated from glucose 6-phosphate in a rate-limiting step by L-myo-inositol 1-phosphate synthase (MIPS).
